One subsystem of EMBL GEMs Flavobacterium terrae DSM 18829, a genome-scale metabolic model of Flavobacterium terrae DSM 18829: 20 reactions and 12 genes.
The model file names no subsystems; reactions are grouped by the subsystem or pathway that their identifiers have in BiGG, VMH, KEGG or MetaCyc, so a group may be only a fragment of its pathway.

- Acetyl-CoA + L-Homoserine ⇌ CoA + O Acetyl L homoserine in the cytosol. Homoserine O trans acetylase (EC 2.3.1.31), encoded by WP_073309054.1.
- Hydrogen sulfide + O Acetyl L homoserine → Acetate + H+ + L-Homocysteine in the cytosol. O acetylhomoserine  thiol  lyase (EC 2.5.1.49), encoded by WP_073308380.1 or WP_073308886.1.
- S-Adenosyl-L-homocysteine + H2O ⇌ Adenosine + L-Homocysteine in the cytosol. Adenosylhomocysteinase (EC 3.3.1.1), encoded by WP_073308532.1.
- L-Homocysteine + L-Serine → L-Cystathionine + H2O in the cytosol. Cystathionine beta synthase (EC 4.2.1.22), encoded by WP_073309975.1 or WP_073310758.1.
- L-Cystathionine + H2O → 2-Oxobutanoate + L-Cysteine + Ammonium in the cytosol. Cystathionine g lyase (EC 4.4.1.1), encoded by WP_073308380.1.
- L-Cysteine + O Acetyl L homoserine → Acetate + L-Cystathionine + H+ in the cytosol. Metb1 (EC 2.5.1.48), encoded by WP_073308380.1.
- L-Cystathionine + H2O → L-Homocysteine + Ammonium + Pyruvate in the cytosol. Cystathionine b-lyase (EC 4.4.1.8), no gene assigned.
- 5-Methyltetrahydrofolate + L-Homocysteine → H+ + L-Methionine + 5,6,7,8-Tetrahydrofolate in the cytosol. Methionine synthase (EC 2.1.1.13), encoded by WP_073308890.1.
- ATP + H2O + L-Methionine → S-Adenosyl-L-methionine + Phosphate + Diphosphate in the cytosol. Methionine adenosyltransferase (EC 2.5.1.6), encoded by WP_073308878.1.
- S-Adenosyl-L-methionine + Cytosine ⇌ S-Adenosyl-L-homocysteine + H+ + 5-Methylcytosine in the cytosol. Cytosine 5 methyltransferase (EC 2.1.1.37), no gene assigned.
- H2O + L-Methionine → 2-Oxobutanoate + Ammonium + Methanethiol in the cytosol. Methionine g lyase (EC 4.4.1.11), encoded by WP_073308886.1.
- Hydrogen peroxide + L-Methionine → H2O + L-Methionine Sulfoxide in the cytosol. Methionine oxidation (spontaneous), spontaneous (no gene).
- L-Methionine Sulfoxide + Reduced thioredoxin → H2O + L-Methionine + Oxidized thioredoxin in the cytosol. L-methionine-S-oxide reductase (EC 1.8.4.14), encoded by WP_073312238.1 or (WP_073307592.1 and WP_084127188.1).
- Hydrogen peroxide + L-Methionine → H2O + L-methionine-R-sulfoxide in the cytosol. Methionine oxidation 2 (spontaneous), spontaneous (no gene).
- L-methionine-R-sulfoxide + Reduced thioredoxin → H2O + L-Methionine + Oxidized thioredoxin in the cytosol. L-methionine-R-sulfoxide reductase (EC 1.8.4.14), encoded by WP_073312238.1 or WP_084127276.1 or (WP_073307592.1 and WP_084127276.1).
- 5-Methyltetrahydrofolate + L-Homocysteine → L-Methionine + 5,6,7,8-Tetrahydrofolate in the cytosol. METS (EC 2.1.1.13), encoded by WP_073308890.1.
- L-Cysteine + O-Succinyl-L-homoserine → L-Cystathionine + H+ + Succinate in the cytosol. O-succinylhomoserine lyase (L-cysteine) (EC 2.5.1.48), encoded by WP_073308380.1.
- L-Homoserine + Succinyl-CoA → CoA + O-Succinyl-L-homoserine in the cytosol. Homoserine O-succinyltransferase (EC 2.3.1.46), no gene assigned.
- Hydrogen sulfide + O-Succinyl-L-homoserine → H+ + L-Homocysteine + Succinate in the cytosol. O-succinylhomoserine lyase (H2S) (EC 2.5.1.48), encoded by WP_073308380.1.
- H2O + O-Succinyl-L-homoserine → 2-Oxobutanoate + H+ + Ammonium + Succinate in the cytosol. O succinylhomoserine lyase  elimination   reversible (EC 4.2.99.9), encoded by WP_073308380.1.

Genes: WP_073308532.1, WP_073308380.1, WP_073308886.1, WP_073309975.1, WP_073310758.1, WP_073309054.1, WP_073308878.1, WP_073308890.1, WP_073312238.1, WP_073307592.1, WP_084127188.1, WP_084127276.1

Subsystem: Methionine Metabolism